Lysine degradation - Desulfolithobacter dissulfuricans
KEGG pathway ddu00310
Organism: Desulfolithobacter dissulfuricans (Prokaryotes > Bacteria > Thermodesulfobacteriota > Desulfolithobacter)
The steps and any description are KEGG's general ones. This genome's genes are matched to them by orthology.
Class: Metabolism > Amino acid metabolism

## Reactions
- 5-Oxopentanoate <=> Glutarate. 5-Oxopentanoate + NAD+ + H2O <=> Glutarate + NADH + H+ (R02401, EC 1.2.1.20). Catalysed by succinate-semialdehyde dehydrogenase / glutarate-semialdehyde dehydrogenase: davD (GF1_22000).
- L-Lysine <=> (3S)-3,6-Diaminohexanoate (R00461, EC 5.4.3.2). Catalysed by lysine 2,3-aminomutase: yjeK (GF1_10830).
